# Chromatin organisation > nucleosome remodeling > ALC1 chromatin remodeling complex > ATPase component ALC1

Organism: Panicum hallii
Source: MapMan bin assignment (PLAZA 5.0)

Genes assigned to this bin (1):
- Pahal.9G641700

Identifier: 12.4.5.1
Parent bin: Chromatin organisation > nucleosome remodeling > ALC1 chromatin remodeling complex
